L-homocysteine biosynthesis in Blastomyces silverae

Class: Amino-acid biosynthesis. Proteins placed by automatic annotation (unreviewed entries).

Sub-pathway: L-homocysteine from S-adenosyl-L-homocysteine
Step 1 of 1: adenosylhomocysteinase (EC 3.13.2.1). Genes: EMPG_15858 (A0A0H1BB61)
  S-adenosyl-L-homocysteine + H2O = L-homocysteine + adenosine [RHEA:21708]
